Organism: Sandaracinobacteroides saxicola M6, genome GCF_014117445.1 (Alphaproteobacteria); 15 of 15 orthologous groups of one pathway present.

- NuoB, NADH:ubiquinone oxidoreductase 20 kD subunit (chain B) or related Fe-S oxidoreductase (COG0377; EC 7.1.1.2): H3309_RS10670 (WP_207791493.1, 180 aa)
  a ubiquinone + NADH + 5 H(+)(in) = a ubiquinol + NAD(+) + 4 H(+)(out)
- NuoD, NADH:ubiquinone oxidoreductase 49 kD subunit (chain D) (COG0649; EC 7.1.1.2): H3309_RS10660 (WP_182294701.1, 408 aa)
  a ubiquinone + NADH + 5 H(+)(in) = a ubiquinol + NAD(+) + 4 H(+)(out)
- NuoK, NADH:ubiquinone oxidoreductase subunit 11 or 4L (chain K) (COG0713; EC 7.1.1.2): H3309_RS10590 (WP_182294687.1, 101 aa)
  a ubiquinone + NADH + 5 H(+)(in) = a ubiquinol + NAD(+) + 4 H(+)(out)
- NuoA, NADH:ubiquinone oxidoreductase subunit 3 (chain A) (COG0838; EC 7.1.1.2): H3309_RS10675 (WP_182298671.1, 131 aa)
  a ubiquinone + NADH + 5 H(+)(in) = a ubiquinol + NAD(+) + 4 H(+)(out)
- NuoJ, NADH:ubiquinone oxidoreductase subunit 6 (chain J) (COG0839; EC 7.1.1.2): H3309_RS10595 (WP_182294688.1, 208 aa)
  a ubiquinone + NADH + 5 H(+)(in) = a ubiquinol + NAD(+) + 4 H(+)(out)
- NuoC, NADH:ubiquinone oxidoreductase 27 kD subunit (chain C) (COG0852; EC 7.1.1.2): H3309_RS10665 (WP_182294702.1, 205 aa)
  a ubiquinone + NADH + 5 H(+)(in) = a ubiquinol + NAD(+) + 4 H(+)(out)
- NuoH, NADH:ubiquinone oxidoreductase subunit 1 (chain H) (COG1005; EC 7.1.1.2): H3309_RS10610 (WP_182294691.1, 351 aa)
  a ubiquinone + NADH + 5 H(+)(in) = a ubiquinol + NAD(+) + 4 H(+)(out)
- NuoN, NADH:ubiquinone oxidoreductase subunit 2 (chain N) (COG1007; EC 7.1.1.2): H3309_RS10575 (WP_182294684.1, 480 aa)
  a ubiquinone + NADH + 5 H(+)(in) = a ubiquinol + NAD(+) + 4 H(+)(out)
- NuoM, NADH:ubiquinone oxidoreductase subunit 4 (chain M) (COG1008; EC 7.1.1.2): H3309_RS10580 (WP_182294685.1, 501 aa)
  a ubiquinone + NADH + 5 H(+)(in) = a ubiquinol + NAD(+) + 4 H(+)(out)
- NuoL, Membrane H+-translocase/NADH:ubiquinone oxidoreductase subunit 5 (chain L)/Multisubunit Na+/H+ antiporter, MnhA subunit (COG1009; EC 7.1.1.2): H3309_RS06980 (WP_182298015.1, 516 aa), H3309_RS10585 (WP_182294686.1, 662 aa)
  a ubiquinone + NADH + 5 H(+)(in) = a ubiquinol + NAD(+) + 4 H(+)(out)
- NuoG, NADH dehydrogenase/NADH:ubiquinone oxidoreductase 75 kD subunit (chain G) (COG1034; EC 7.1.1.2): H3309_RS10615 (WP_182294692.1, 668 aa)
  a ubiquinone + NADH + 5 H(+)(in) = a ubiquinol + NAD(+) + 4 H(+)(out)
- NuoI, Formate hydrogenlyase subunit 6/NADH:ubiquinone oxidoreductase 23 kD subunit (chain I) (COG1143; EC 7.1.1.2): H3309_RS10600 (WP_182294689.1, 162 aa)
  a ubiquinone + NADH + 5 H(+)(in) = a ubiquinol + NAD(+) + 4 H(+)(out)
- NuoF, NADH:ubiquinone oxidoreductase, NADH-binding 51 kD subunit (chain F) (COG1894; EC 7.1.1.2): H3309_RS10640 (WP_182294697.1, 435 aa)
  a ubiquinone + NADH + 5 H(+)(in) = a ubiquinol + NAD(+) + 4 H(+)(out)
- NuoE, NADH:ubiquinone oxidoreductase 24 kD subunit (chain E) (COG1905; EC 7.1.1.2): H3309_RS10650 (WP_243453692.1, 198 aa)
  a ubiquinone + NADH + 5 H(+)(in) = a ubiquinol + NAD(+) + 4 H(+)(out)
- NDUFA12, NADH:ubiquinone oxidoreductase NDUFA12 subunit (Leigh syndrome) (COG3761): H3309_RS04460 (WP_182297566.1, 125 aa)

Pathway or system: NADH dehydrogenase.
